One subsystem of 10093 (GEMsforTrophicLevels), a genome-scale metabolic model of Mus pahari: 524 reactions and 75 genes (part 4 of 4).

394. 3-Hydroxyacyl Coenzyme A Dehydrogenase, EC 1.1.1.35
   NAD+ + 24(R),25(R)-Varanoyl Coenzyme A <=> H+ + NADH + 24-Oxo-25(R)-Trihydroxycoprostanoyl Coenzyme A  (mitochondria)
   Genes: Ehhadh [MGP_PahariEiJ_G0016300] or Hsd17b4 [MGP_PahariEiJ_G0018999] or Hadh [MGP_PahariEiJ_G0027087] or Hsd17b10 [MGP_PahariEiJ_G0032035]
   Evidence: PMID 10709654

395. Enoyl Coenzyme A Hydratase, EC 4.2.1.17
   3alpha,7alpha,12alpha-trihydroxy-5beta-cholest-24-enoyl-CoA + H2O <=> 24(R),25(R)-Varanoyl Coenzyme A  (peroxisome)
   Genes: Ehhadh [MGP_PahariEiJ_G0016300]
   Evidence: PMID 10709654

396. 3-Hydroxyacyl Coenzyme A Dehydrogenase, EC 1.1.1.35
   NAD+ + 24(R),25(R)-Varanoyl Coenzyme A <=> H+ + NADH + 24-Oxo-25(R)-Trihydroxycoprostanoyl Coenzyme A  (peroxisome)
   Genes: Ehhadh [MGP_PahariEiJ_G0016300] or Hsd17b4 [MGP_PahariEiJ_G0018999]
   Evidence: PMID 10709654

397. 3-Hydroxyacyl Coenzyme A Dehydrogenase, EC 1.1.1.35
   NAD+ + 24(R),25(R)-Varanoyl Coenzyme A <=> H+ + NADH + 24-Oxo-25(R)-Trihydroxycoprostanoyl Coenzyme A  (cytosol)
   Evidence: PMID 10709654

398. Acyl Coenzyme A Oxidase, EC 1.3.3.6
   O2 + Cis-6-Dodecenoyl Coenzyme A => H2O2 + trans,cis-lauro-2,6-dienoyl-CoA  (peroxisome)
   Genes: Acox3 [MGP_PahariEiJ_G0016933] or Acox1 [MGP_PahariEiJ_G0018563] or Acox2 [MGP_PahariEiJ_G0029959]
   Evidence: PMID 11356164, 7775433

399. 3-Hydroxyacyl Coenzyme A Dehydrogenase, EC 1.1.1.35
   H+ + NADPH + 2-trans-4-cis-decadienoyl-CoA <=> NADP+ + trans-3-decenoyl-CoA  (cytosol)
   Genes: Hsd17b10 [MGP_PahariEiJ_G0032035]
   Evidence: PMID 11356164, 7775433

400. Transport of 2-Methylcrotonoyl Coenzyme A into Cytosol
   tiglyl-CoA [mitochondria] <=> tiglyl-CoA [cytosol]
   Genes: Dbi [MGP_PahariEiJ_G0027756]
   Evidence: PMID 20511713, 11859412, 16908521, 8001684

401. Transport of (R)-3-Hydroxybutanoyl Coenzyme A into Cytosol
   (R)-3-hydroxybutanoyl-CoA [mitochondria] <=> (R)-3-hydroxybutanoyl-CoA [cytosol]
   Genes: Dbi [MGP_PahariEiJ_G0027756]
   Evidence: PMID 20511713, 11859412, 16908521, 8001684

402. Transport of Butyryl Carnitine into the Extra Cellular Space, EC 1.1.1.62
   O-butanoylcarnitine [cytosol] => O-butanoylcarnitine [extracellular]

403. Transport of Octanoyl Carnitine into the Extra Cellular Space
   L-octanoylcarnitine [cytosol] => L-octanoylcarnitine [extracellular]

404. Transport of Decanoate (N-C10:0) into the E.R. by Diffusion
   decanoic acid [cytosol] <=> decanoic acid [endoplasmic reticulum]

405. Fatty Acid Omega Oxidation (Mc10->W-Ohmc10), Endoplasmatic Reticulum
   H+ + NADPH + O2 + decanoic acid => H2O + NADP+ + W-Hydroxydecanoicacid  (endoplasmic reticulum)
   Genes: (LOC110335957 [MGP_PahariEiJ_G0020395] or LOC110335956 [MGP_PahariEiJ_G0020396] or LOC110335593 [MGP_PahariEiJ_G0020401]) and LOC110336552 [MGP_PahariEiJ_G0021671]

406. Transport of W-Hydroxydecanoic Acid by Diffusion
   W-Hydroxydecanoicacid [endoplasmic reticulum] <=> W-Hydroxydecanoicacid [cytosol]
   Evidence: PMID 10331655, 11478366

407. Fatty Acid Omega Oxidation (W-Ohmc10->Dc10)
   H2O + 2 NAD+ + W-Hydroxydecanoicacid => 3 H+ + 2 NADH + Sebacicacid  (cytosol)
   Genes: LOC110331656 [MGP_PahariEiJ_G0017603] and LOC110319844 [MGP_PahariEiJ_G0027131]

408. Activation of Sebacic Acidd
   ATP + CoA + Sebacicacid => AMP + PPi + Sebacoyl Coenzyme A  (cytosol)

409. Transport of Sebacic Acid into Cytosol (Diffusion)
   Sebacicacid [peroxisome] <=> Sebacicacid [cytosol]

410. Absorption Or Uptake of 13-Docosenoic Acid into Cells
   ATP [cytosol] + cis-erucic acid [extracellular] + CoA [cytosol] => AMP [cytosol] + PPi [cytosol] + 13-Docosenoyl Coenzyme A [cytosol]
   Genes: Slc27a6 [MGP_PahariEiJ_G0019030] or Slc27a5 [MGP_PahariEiJ_G0021058] or Slc27a1 [MGP_PahariEiJ_G0021659] or Slc27a4 [MGP_PahariEiJ_G0024828] or Slc27a2 [MGP_PahariEiJ_G0025684] or Slc27a3 [MGP_PahariEiJ_G0026678]
   Evidence: PMID 16868315, 17901542, 17495600

411. Transport of Docosanoic Acid by Diffusion
   behenic acid [cytosol] <=> behenic acid [endoplasmic reticulum]
   Evidence: PMID 10331655, 11478365

412. Fatty Acid Omega Oxidation by Hydroxylases (C22->C22Dc), Endoplasmatic Reticulum
   behenic acid + 2 H+ + 3 NADPH + 3 O2 => 4 H2O + 3 NADP+ + Docosanedioicacid  (endoplasmic reticulum)
   Genes: (LOC110335957 [MGP_PahariEiJ_G0020395] or LOC110335956 [MGP_PahariEiJ_G0020396] or LOC110335593 [MGP_PahariEiJ_G0020401]) and LOC110336552 [MGP_PahariEiJ_G0021671]
   Evidence: PMID 15716582, 19783438

413. Transport of Docosanedioic Acid by Diffusion
   Docosanedioicacid [endoplasmic reticulum] <=> Docosanedioicacid [cytosol]
   Evidence: PMID 10331655, 11478366

414. Excretion of Docosanedioic Acid
   Docosanedioicacid [cytosol] <=> Docosanedioicacid [extracellular]
   Evidence: PMID 15716582

415. Fatty Acid Omega Oxidation (C22->W-Ohc22), Endoplasmatic Reticulum
   behenic acid + NADPH + O2 => H2O + NADP+ + W-Hydroxydocosanoicacid  (endoplasmic reticulum)
   Genes: (LOC110335957 [MGP_PahariEiJ_G0020395] or LOC110335956 [MGP_PahariEiJ_G0020396] or LOC110335593 [MGP_PahariEiJ_G0020401]) and LOC110336552 [MGP_PahariEiJ_G0021671]
   Evidence: PMID 15716582, 19783438

416. Transport of W-Hydroxydocosanoic Acid by Diffusion
   W-Hydroxydocosanoicacid [endoplasmic reticulum] <=> W-Hydroxydocosanoicacid [cytosol]
   Evidence: PMID 10331655, 11478366

417. Fatty Acid Omega Oxidation (W-Ohc22->C22Dc)
   H2O + 2 NAD+ + W-Hydroxydocosanoicacid => 2 H+ + 2 NADH + Docosanedioicacid  (cytosol)
   Genes: LOC110331656 [MGP_PahariEiJ_G0017603] and LOC110319844 [MGP_PahariEiJ_G0027131]
   Evidence: PMID 15716582

418. Fatty Acid Beta Oxidation (C10:1->C8:0), Peroxisomal
   (2E)-decenoyl-CoA + CoA + H2O + NAD+ => acetyl-CoA + H+ + NADH + octanoyl-CoA  (peroxisome)
   Genes: (MGP_PahariEiJ_G0015660 or MGP_PahariEiJ_G0015666) and Ehhadh [MGP_PahariEiJ_G0016300] and Hsd17b4 [MGP_PahariEiJ_G0018999]
   Evidence: PMID 20558530

419. Fatty Acid Beta Xoidation (C12:1->C10), Peroxisomal
   (2E)-dodecenoyl-CoA + CoA + H2O + NAD+ => acetyl-CoA + decanoyl-CoA + H+ + NADH  (peroxisome)
   Genes: (MGP_PahariEiJ_G0015660 or MGP_PahariEiJ_G0015666) and Ehhadh [MGP_PahariEiJ_G0016300] and Hsd17b4 [MGP_PahariEiJ_G0018999]
   Evidence: PMID 10709653, 11296696, 11330072, 16766224

420. Fatty Acid Alpha Oxidation (2-Hydroxyphytanoyl Coenzyme A) (NADP), Peroxisomal
   2-hydroxyphytanoyl-CoA + H2O + NADP+ => formyl-CoA + 2 H+ + NADPH + pristanic acid  (peroxisome)
   Genes: LOC110331656 [MGP_PahariEiJ_G0017603] and Hacl1 [MGP_PahariEiJ_G0030096]
   Evidence: PMID 11356164, 8144536

421. Fatty Acid Alpha Oxidation (2-Hydroxyphytanoyl Coenzyme A) (NAD), Peroxisomal
   2-hydroxyphytanoyl-CoA + H2O + NAD+ => formyl-CoA + 2 H+ + NADH + pristanic acid  (peroxisome)
   Genes: LOC110331656 [MGP_PahariEiJ_G0017603] and Hacl1 [MGP_PahariEiJ_G0030096]
   Evidence: PMID 11591435

422. Fatty Acid Omega Oxidation (C16->W-Ohc16), Endoplasmatic Reticulum
   H+ + NADPH + O2 + palmitate => H2O + NADP+ + 16-hydroxyhexadecanoic acid  (endoplasmic reticulum)
   Genes: (LOC110335957 [MGP_PahariEiJ_G0020395] or LOC110335956 [MGP_PahariEiJ_G0020396] or LOC110335593 [MGP_PahariEiJ_G0020401]) and LOC110336552 [MGP_PahariEiJ_G0021671]
   Evidence: PMID 4703570, 9827430, 15060085

423. Transport of W-Hydroxypalmitic Acid by Diffusion
   16-hydroxyhexadecanoic acid [endoplasmic reticulum] <=> 16-hydroxyhexadecanoic acid [cytosol]
   Evidence: PMID 10331655, 11478366

424. Fatty Acid Omega Oxidation (W-Ohc16->C16Dc)
   16-hydroxyhexadecanoic acid + H2O + 2 NAD+ => 3 H+ + 2 NADH + Hexadecanediocacid  (cytosol)
   Genes: LOC110331656 [MGP_PahariEiJ_G0017603] and LOC110319844 [MGP_PahariEiJ_G0027131]
   Evidence: PMID 15060085

425. Transport of Hexadecanedioc Acid by Diffusion
   Hexadecanediocacid [cytosol] <=> Hexadecanediocacid [endoplasmic reticulum]
   Evidence: PMID 10331655, 11478366

426. Fatty Acid Activation (C16Dc), Endoplasmatic Reticulum
   ATP + CoA + Hexadecanediocacid => AMP + PPi + Hexadecanedioyl Coenzyme A  (endoplasmic reticulum)
   Genes: Acsl5 [MGP_PahariEiJ_G0014571]
   Evidence: PMID 15060085

427. Transport of Hexadecanedioyl Coa
   Hexadecanedioyl Coenzyme A [endoplasmic reticulum] <=> Hexadecanedioyl Coenzyme A [cytosol]
   Genes: Dbi [MGP_PahariEiJ_G0027756]
   Evidence: PMID 20511713, 11859412, 16908521, 8001684

428. Transport of Hexadecanedioyl Coa
   Hexadecanedioyl Coenzyme A [endoplasmic reticulum] => Hexadecanedioyl Coenzyme A [peroxisome]
   Genes: Dbi [MGP_PahariEiJ_G0027756]
   Evidence: PMID 20511713, 11859412, 16908521, 8001684

429. Fatty Acid Beta Oxidation (C16Dc->C14Dc), Peroxisomal
   CoA + H2O + NAD+ + O2 + Hexadecanedioyl Coenzyme A => acetyl-CoA + H+ + H2O2 + NADH + Tetradecanedioyl Coenzyme A  (peroxisome)
   Genes: (MGP_PahariEiJ_G0015660 or MGP_PahariEiJ_G0015666) and Ehhadh [MGP_PahariEiJ_G0016300] and Acox1 [MGP_PahariEiJ_G0018563] and Hsd17b4 [MGP_PahariEiJ_G0018999]
   Evidence: PMID 15060085, 9827430

430. Fatty Acid Beta Oxidation (C14Dc->C12Dc), Peroxisomal
   CoA + H2O + NAD+ + O2 + Tetradecanedioyl Coenzyme A => acetyl-CoA + H+ + H2O2 + NADH + Dodecanedioyl Coenzyme A  (peroxisome)
   Genes: (MGP_PahariEiJ_G0015660 or MGP_PahariEiJ_G0015666) and Ehhadh [MGP_PahariEiJ_G0016300] and Acox1 [MGP_PahariEiJ_G0018563] and Hsd17b4 [MGP_PahariEiJ_G0018999]
   Evidence: PMID 15060085, 9827430, 12651823

431. Thioesterification of Dodecanedioyl Coenzyme A for Release into Cytosol
   H2O + Dodecanedioyl Coenzyme A => CoA + H+ + Dodecanedioic Acid  (peroxisome)
   Genes: Acot8 [MGP_PahariEiJ_G0026110]
   Evidence: PMID 15007068, 18538142

432. Transport of Dodecanedioic Acid by Diffusion
   Dodecanedioic Acid [peroxisome] <=> Dodecanedioic Acid [cytosol]

433. Activation of Dodecanedioic Acid
   ATP + CoA + Dodecanedioic Acid => AMP + PPi + Dodecanedioyl Coenzyme A  (cytosol)

434. Fatty Acid Beta Oxidation (C12Dc->C10Dc), Peroxisomal
   CoA + H2O + NAD+ + O2 + Dodecanedioyl Coenzyme A => acetyl-CoA + H+ + H2O2 + NADH + Sebacoyl Coenzyme A  (peroxisome)
   Genes: (MGP_PahariEiJ_G0015660 or MGP_PahariEiJ_G0015666) and Ehhadh [MGP_PahariEiJ_G0016300] and Acox1 [MGP_PahariEiJ_G0018563] and Hsd17b4 [MGP_PahariEiJ_G0018999]
   Evidence: PMID 15060085, 9827430

435. Fatty Acid Beta Oxidation (C10Dc->C8Dc)
   CoA + H2O + NAD+ + O2 + Sebacoyl Coenzyme A => acetyl-CoA + H+ + H2O2 + NADH + Suberyl Coenzyme A  (peroxisome)
   Genes: (MGP_PahariEiJ_G0015660 or MGP_PahariEiJ_G0015666) and Ehhadh [MGP_PahariEiJ_G0016300] and Acox1 [MGP_PahariEiJ_G0018563] and Hsd17b4 [MGP_PahariEiJ_G0018999]
   Evidence: PMID 15060085, 9827430

436. Fatty Acid Beta Oxidation (C8Dc->C6Dc), Peroxisomal
   CoA + H2O + NAD+ + O2 + Suberyl Coenzyme A => acetyl-CoA + H+ + H2O2 + NADH + Adipoyl Coenzyme A  (peroxisome)
   Genes: (MGP_PahariEiJ_G0015660 or MGP_PahariEiJ_G0015666) and Ehhadh [MGP_PahariEiJ_G0016300] and Acox1 [MGP_PahariEiJ_G0018563] and Hsd17b4 [MGP_PahariEiJ_G0018999]
   Evidence: PMID 15060085, 9827430

437. Production of Adipoyl Carnitine
   L-carnitine + Adipoyl Coenzyme A <=> CoA + Adipoyl Carnitine  (peroxisome)
   Genes: Crot [MGP_PahariEiJ_G0021734]
   Evidence: PMID 15060085, 20560540

438. Thioesterification of Adipoyl Coenzyme A for Release into Cytosol
   H2O + Adipoyl Coenzyme A => CoA + H+ + Adipic Acid  (peroxisome)
   Genes: Acot8 [MGP_PahariEiJ_G0026110]
   Evidence: PMID 15007068, 18538142

439. Transport into Cytosol (Diffusion)
   Adipic Acid [peroxisome] <=> Adipic Acid [cytosol]

440. Activation of Adipic Acid for Formation of Adipoyl Carnitine
   ATP + CoA + Adipic Acid => AMP + PPi + Adipoyl Coenzyme A  (cytosol)

441. Fatty Acid Beta Oxidation (C6Dc->C4Dc), Peroxisomal
   CoA + H2O + NAD+ + O2 + Adipoyl Coenzyme A => acetyl-CoA + H+ + H2O2 + NADH + succinyl-CoA  (peroxisome)
   Genes: (MGP_PahariEiJ_G0015660 or MGP_PahariEiJ_G0015666) and Ehhadh [MGP_PahariEiJ_G0016300] and Acox1 [MGP_PahariEiJ_G0018563] and Hsd17b4 [MGP_PahariEiJ_G0018999]
   Evidence: PMID 15060085, 9827430

442. Production of Succinyl Carnitine
   L-carnitine + succinyl-CoA <=> CoA + Succinyl Carnitine  (peroxisome)
   Genes: Crot [MGP_PahariEiJ_G0021734]
   Evidence: PMID 15060085, 20560540

443. Thioesterification of Succinyl Coenzyme A for Release into Cytosol, EC 3.1.2.3
   H2O + succinyl-CoA => CoA + H+ + succinate  (peroxisome)
   Genes: Acot8 [MGP_PahariEiJ_G0026110] or LOC110324653 [MGP_PahariEiJ_G0029689]
   Evidence: PMID 15007068, 18538142

444. Formation of 3-Hydroxy-Adipoyl Coa, EC 1.3.3.6, 4.2.1.17
   H2O + O2 + Adipoyl Coenzyme A => H2O2 + 3-Hydroxy-Adipoyl Coenzyme A  (peroxisome)
   Genes: (Ehhadh [MGP_PahariEiJ_G0016300] and Acox1 [MGP_PahariEiJ_G0018563]) or (Ech1 [MGP_PahariEiJ_G0012698] and Acox1 [MGP_PahariEiJ_G0018563])
   Evidence: PMID 2739576

445. Formation of 3-Hydroxy-Adipate
   H2O + 3-Hydroxy-Adipoyl Coenzyme A => CoA + H+ + 3-Hydroxy-Adipate  (peroxisome)
   Evidence: PMID 2739576

446. Thioesterification of Suberyl Coenzyme A for Release into Cytosol
   H2O + Suberyl Coenzyme A => CoA + H+ + Suberic Acid  (peroxisome)
   Genes: Acot8 [MGP_PahariEiJ_G0026110]
   Evidence: PMID 15007068, 18538142

447. Transport of Suberic Acid into Cytosol (Diffusion)
   Suberic Acid [peroxisome] <=> Suberic Acid [cytosol]

448. Activation of Suberic Acid for Formation of Suberyl Carnitine
   ATP + CoA + Suberic Acid => AMP + PPi + Suberyl Coenzyme A  (cytosol)

449. Production of Suberyl Carnitine
   L-carnitine + Suberyl Coenzyme A <=> CoA + Suberyl Carnitine  (peroxisome)
   Genes: Crot [MGP_PahariEiJ_G0021734]
   Evidence: PMID 15060085, 20560540

450. Formation of 3-Hydoxy-Suberyl Coa, EC 1.3.3.6, 4.2.1.17
   H2O + O2 + Suberyl Coenzyme A => H2O2 + 3-Hydoxy-Suberyl Coenzyme A  (peroxisome)
   Genes: (Ehhadh [MGP_PahariEiJ_G0016300] and Acox1 [MGP_PahariEiJ_G0018563]) or (Ech1 [MGP_PahariEiJ_G0012698] and Acox1 [MGP_PahariEiJ_G0018563])

451. Formation of 3-Hydoxy-Suberic Acid
   H2O + 3-Hydoxy-Suberyl Coenzyme A => CoA + H+ + 3-Hydoxy-Suberic Acid  (peroxisome)

452. Production of Sebacoyl Carnitine
   L-carnitine + Sebacoyl Coenzyme A <=> CoA + Sebacoyl Carnitine  (peroxisome)
   Genes: Crot [MGP_PahariEiJ_G0021734]
   Evidence: PMID 15060085, 20560540

453. Thioesterification of Sebacoylcoa for Release into Cytosol
   H2O + Sebacoyl Coenzyme A => CoA + H+ + Sebacicacid  (peroxisome)
   Genes: Acot8 [MGP_PahariEiJ_G0026110]
   Evidence: PMID 15007068, 18538142

454. Formation of 3-Hydroxy-Sebacoyl Coa, EC 1.3.3.6, 4.2.1.17
   H2O + O2 + Sebacoyl Coenzyme A => H2O2 + 3-Hydroxy-Sebacoyl Coenzyme A  (peroxisome)
   Genes: (Ehhadh [MGP_PahariEiJ_G0016300] and Acox1 [MGP_PahariEiJ_G0018563]) or (Ech1 [MGP_PahariEiJ_G0012698] and Acox1 [MGP_PahariEiJ_G0018563])
   Evidence: PMID 8295400, 14708889, 1444166

455. Formation of 3-Hydroxy-Sebacic Acid
   H2O + 3-Hydroxy-Sebacoyl Coenzyme A => CoA + H+ + 3-Hydroxy-Sebacic Acid  (peroxisome)
   Evidence: PMID 8295400, 14708889, 1444166

456. Production of Dodecanedioyl Carnitine
   L-carnitine + Dodecanedioyl Coenzyme A <=> CoA + Dodecanedioyl Carnitine  (peroxisome)
   Genes: Crot [MGP_PahariEiJ_G0021734]
   Evidence: PMID 15060085, 20560540

457. Fatty Acid Beta Oxidation (C17->C15), Mitochondrial
   CoA + FAD + H2O + heptadecanoyl-CoA + NAD+ => acetyl-CoA + FADH2 + H+ + NADH + pentadecanoyl-CoA  (mitochondria)
   Genes: Acadvl [MGP_PahariEiJ_G0017745] and Hadhb [MGP_PahariEiJ_G0029328] and Hadha [MGP_PahariEiJ_G0029329]

458. Beta Oxidation of Long Chain Fatty Acid (Odd Chain), EC 1.3.99.3
   6 CoA + 6 FAD + 6 H2O + 6 NAD+ + pentadecanoyl-CoA => 6 acetyl-CoA + 6 FADH2 + 6 H+ + 6 NADH + propanoyl-CoA  (mitochondria)
   Genes: Acads [MGP_PahariEiJ_G0024194] or Acadm [MGP_PahariEiJ_G0027203]
   Evidence: PMID 2565344

459. Fatty Acid Beta Oxidation (C15->C13), Mitochondrial
   CoA + FAD + H2O + NAD+ + pentadecanoyl-CoA => acetyl-CoA + FADH2 + H+ + NADH + Tridecanoyl Coenzyme A  (mitochondria)
   Genes: Acadvl [MGP_PahariEiJ_G0017745] and Hadhb [MGP_PahariEiJ_G0029328] and Hadha [MGP_PahariEiJ_G0029329]

460. Fatty Acid Beta Oxidation (C13->C11), Mitochondrial
   CoA + FAD + H2O + NAD+ + Tridecanoyl Coenzyme A => acetyl-CoA + FADH2 + H+ + NADH + Undecanoyl Coenzyme A  (mitochondria)
   Genes: Acadvl [MGP_PahariEiJ_G0017745] and Hadhb [MGP_PahariEiJ_G0029328] and Hadha [MGP_PahariEiJ_G0029329]

461. Fatty Acid Beta Oxidation (C11->C9), Mitochondrial
   CoA + FAD + H2O + NAD+ + Undecanoyl Coenzyme A => acetyl-CoA + FADH2 + H+ + NADH + Nonanoyl Coenzyme A  (mitochondria)
   Genes: Echs1 [MGP_PahariEiJ_G0013836] and Acaa2 [MGP_PahariEiJ_G0019131] and Hadh [MGP_PahariEiJ_G0027087] and Acadm [MGP_PahariEiJ_G0027203]

462. Fatty Acid Beta Oxidation (C9->C7), Mitochondrial
   CoA + FAD + H2O + NAD+ + Nonanoyl Coenzyme A => acetyl-CoA + FADH2 + H+ + NADH + Heptanoyl Coenzyme A  (mitochondria)
   Genes: Echs1 [MGP_PahariEiJ_G0013836] and Acaa2 [MGP_PahariEiJ_G0019131] and Hadh [MGP_PahariEiJ_G0027087] and Acadm [MGP_PahariEiJ_G0027203]

463. Fatty Acid Beta Oxidation (C7->C5), Mitochondrial
   CoA + FAD + H2O + NAD+ + Heptanoyl Coenzyme A => acetyl-CoA + FADH2 + H+ + NADH + Pentanoyl Coenzyme A  (mitochondria)
   Genes: Echs1 [MGP_PahariEiJ_G0013836] and Acaa2 [MGP_PahariEiJ_G0019131] and Hadh [MGP_PahariEiJ_G0027087] and Acadm [MGP_PahariEiJ_G0027203]

464. Fatty Acid Beta Oxidation (C5->C3), Mitochondrial
   CoA + FAD + H2O + NAD+ + Pentanoyl Coenzyme A => acetyl-CoA + FADH2 + H+ + NADH + propanoyl-CoA  (mitochondria)
   Genes: Echs1 [MGP_PahariEiJ_G0013836] and Acaa2 [MGP_PahariEiJ_G0019131] and Acads [MGP_PahariEiJ_G0024194] and Hadh [MGP_PahariEiJ_G0027087]

465. Fatty Acid Beta Oxidation (C22:5->C22:6), Mitochondrial
   (4Z,7Z,10Z,13Z,16Z)-docosapentaenoyl-CoA + FAD => FADH2 + 2,4,7,10,13,16-Docosahexenoyl Coenzyme A  (mitochondria)
   Genes: Acadvl [MGP_PahariEiJ_G0017745]

466. Fatty Acid Beta Oxidation (C22:6->C22:5), Mitochondrial
   H+ + NADPH + 2,4,7,10,13,16-Docosahexenoyl Coenzyme A => NADP+ + 3,7,10,13,16-Docosapentenoyl Coenzyme A  (mitochondria)
   Genes: Decr1 [MGP_PahariEiJ_G0023950]
   Evidence: PMID 7818482

467. Isomerization (C22:5), Mitochondrial
   3,7,10,13,16-Docosapentenoyl Coenzyme A => 2,7,10,13,16-Docosapentenoyl Coenzyme A  (mitochondria)
   Genes: Eci1 [MGP_PahariEiJ_G0023499]

468. Fatty Acid Beta Oxidation (C22:5->C20:4), Mitochondrial
   CoA + H2O + NAD+ + 2,7,10,13,16-Docosapentenoyl Coenzyme A => acetyl-CoA + H+ + NADH + 5,8,11,14-Eicosatetraenoyl Coenzyme A  (mitochondria)
   Genes: Hadhb [MGP_PahariEiJ_G0029328] and Hadha [MGP_PahariEiJ_G0029329]
   Evidence: PMID 20195903, 20490924

469. Fatty Acid Beta Oxidation (C20:4->C18:4), Mitochondrial
   CoA + FAD + H2O + NAD+ + 5,8,11,14-Eicosatetraenoyl Coenzyme A => acetyl-CoA + FADH2 + H+ + NADH + 3,6,9,12-Octadecatetraenoyl Coenzyme A  (mitochondria)
   Genes: Acadvl [MGP_PahariEiJ_G0017745] and Hadhb [MGP_PahariEiJ_G0029328] and Hadha [MGP_PahariEiJ_G0029329]
   Evidence: PMID 20195903, 20490924

470. Isomerization of (C18:4), Mitochondrial
   3,6,9,12-Octadecatetraenoyl Coenzyme A => 2,6,9,12-Octadecatetraenoyl Coenzyme A  (mitochondria)
   Genes: Eci1 [MGP_PahariEiJ_G0023499]

471. Fatty Acid Beta Oxidation (C18:4->C16:3), Mitochondrial
   CoA + H2O + NAD+ + 2,6,9,12-Octadecatetraenoyl Coenzyme A => acetyl-CoA + H+ + NADH + 4,7,10-Hexadecatrienoyl Coenzyme A  (mitochondria)
   Genes: Hadhb [MGP_PahariEiJ_G0029328] and Hadha [MGP_PahariEiJ_G0029329]
   Evidence: PMID 20195903, 20490924

472. Fatty Acid Beta Oxidation (C22:6->C22:7), Mitochondrial
   (4Z,7Z,10Z,13Z,16Z,19Z)-docosahexaenoyl-CoA + FAD => FADH2 + 2,4,7,10,13,16,19-Docosaheptenoyl Coenzyme A  (mitochondria)
   Genes: Acadvl [MGP_PahariEiJ_G0017745]

473. Fatty Acid Beta Oxidation (C22:7->C22:6), Mitochondrial
   H+ + NADPH + 2,4,7,10,13,16,19-Docosaheptenoyl Coenzyme A => NADP+ + 3,7,10,13,16,19-Docosahexenoyl Coenzyme A  (mitochondria)
   Genes: Decr1 [MGP_PahariEiJ_G0023950]
   Evidence: PMID 7818482

474. Isomerization (C22:6), Mitochondrial
   3,7,10,13,16,19-Docosahexenoyl Coenzyme A => 2,7,10,13,16,19-Docosahexenoyl Coenzyme A  (mitochondria)
   Genes: Eci1 [MGP_PahariEiJ_G0023499]

475. Fatty Acid Beta Oxidation (C22:6->C20:5), Mitochondrial
   CoA + H2O + NAD+ + 2,7,10,13,16,19-Docosahexenoyl Coenzyme A => acetyl-CoA + H+ + NADH + 5,8,11,14,17-Eicosapentenoyl Coenzyme A  (mitochondria)
   Genes: Acadvl [MGP_PahariEiJ_G0017745] and Hadhb [MGP_PahariEiJ_G0029328] and Hadha [MGP_PahariEiJ_G0029329]
   Evidence: PMID 20195903, 20490924

476. Fatty Acid Beta Oxidation (C20:5->C18:5), Mitochondrial
   CoA + FAD + H2O + NAD+ + 5,8,11,14,17-Eicosapentenoyl Coenzyme A => acetyl-CoA + FADH2 + H+ + NADH + 3,6,9,12,15-Octadecapentenoyl Coenzyme A  (mitochondria)
   Genes: Acadvl [MGP_PahariEiJ_G0017745] and Hadhb [MGP_PahariEiJ_G0029328] and Hadha [MGP_PahariEiJ_G0029329]
   Evidence: PMID 20195903, 20490924

477. Isomerization (C18:5), Mitochondrial
   3,6,9,12,15-Octadecapentenoyl Coenzyme A => 2,6,9,12,15-Octadecapentenoyl Coenzyme A  (mitochondria)
   Genes: Eci1 [MGP_PahariEiJ_G0023499]

478. Fatty Acid Beta Oxidation (C18:5->C16:4), Mitochondrial
   CoA + H2O + NAD+ + 2,6,9,12,15-Octadecapentenoyl Coenzyme A => acetyl-CoA + H+ + NADH + 4,7,10,13-Hexadecatetraenoyl Coenzyme A  (mitochondria)
   Genes: Acadvl [MGP_PahariEiJ_G0017745] and Hadhb [MGP_PahariEiJ_G0029328] and Hadha [MGP_PahariEiJ_G0029329]
   Evidence: PMID 20195903, 20490924

479. Hydrolysis of 5, 8, 11, 14, 17-Eicosapentenoylcoa to 5, 8, 11, 14, 17-Eicosapentenoic Acid, EC 3.1.2.2
   H2O + 5,8,11,14,17-Eicosapentenoyl Coenzyme A => CoA + H+ + 5,8,11,14,17-Eicosapentenoic Acid  (mitochondria)
   Genes: Acot13 [MGP_PahariEiJ_G0019416] or Acot8 [MGP_PahariEiJ_G0026110] or Acot7 [MGP_PahariEiJ_G0029199] or MGP_PahariEiJ_G0029687 or LOC110324525 [MGP_PahariEiJ_G0029688] or LOC110324711 [MGP_PahariEiJ_G0029691]
   Evidence: PMID 11755680

480. Fatty Acid Beta Oxidation (C24:1->C22:1), Peroxisomal
   (15Z)-tetracosenoyl-CoA + CoA + H2O + NAD+ + O2 => acetyl-CoA + H+ + H2O2 + NADH + 13-Docosenoyl Coenzyme A  (peroxisome)
   Genes: (MGP_PahariEiJ_G0015660 or MGP_PahariEiJ_G0015666) and Ehhadh [MGP_PahariEiJ_G0016300] and Acox1 [MGP_PahariEiJ_G0018563] and Hsd17b4 [MGP_PahariEiJ_G0018999]
   Evidence: PMID 20626744

481. Fatty Acid Beta Oxidation (C22:1->C20:1), Peroxisomal
   CoA + H2O + NAD+ + O2 + 13-Docosenoyl Coenzyme A => acetyl-CoA + H+ + H2O2 + NADH + 11-Eicosenoyl Coenzyme A  (peroxisome)
   Genes: (MGP_PahariEiJ_G0015660 or MGP_PahariEiJ_G0015666) and Ehhadh [MGP_PahariEiJ_G0016300] and Acox1 [MGP_PahariEiJ_G0018563] and Hsd17b4 [MGP_PahariEiJ_G0018999]
   Evidence: PMID 20626744

482. Fatty Acid Beta Xoidation (C20:1->C18:1), Peroxisomal
   CoA + H2O + NAD+ + O2 + 11-Eicosenoyl Coenzyme A => acetyl-CoA + H+ + H2O2 + NADH + 9-Octadecenoyl Coenzyme A  (peroxisome)
   Genes: (MGP_PahariEiJ_G0015660 or MGP_PahariEiJ_G0015666) and Ehhadh [MGP_PahariEiJ_G0016300] and Acox1 [MGP_PahariEiJ_G0018563] and Hsd17b4 [MGP_PahariEiJ_G0018999]
   Evidence: PMID 20626744, 3821403

483. Fatty Acid Beta Xoidation (C18:1->C16:1), Peroxisomal
   CoA + H2O + NAD+ + O2 + 9-Octadecenoyl Coenzyme A => acetyl-CoA + H+ + H2O2 + NADH + 7-Hexadecenoyl Coenzyme A  (peroxisome)
   Genes: (MGP_PahariEiJ_G0015660 or MGP_PahariEiJ_G0015666) and Ehhadh [MGP_PahariEiJ_G0016300] and Acox1 [MGP_PahariEiJ_G0018563] and Hsd17b4 [MGP_PahariEiJ_G0018999]
   Evidence: PMID 10709653, 11296696, 11330072, 16766224, 3821403

484. Fatty Acid Beta Xoidation (C16:1->C14:1), Peroxisomal
   CoA + H2O + NAD+ + O2 + 7-Hexadecenoyl Coenzyme A => acetyl-CoA + H+ + H2O2 + NADH + 5-Tetradecenoyl Coenzyme A  (peroxisome)
   Genes: (MGP_PahariEiJ_G0015660 or MGP_PahariEiJ_G0015666) and Ehhadh [MGP_PahariEiJ_G0016300] and Acox1 [MGP_PahariEiJ_G0018563] and Hsd17b4 [MGP_PahariEiJ_G0018999]
   Evidence: PMID 10709653, 11296696, 11330072, 16766224

485. Fatty Acid Beta Xoidation (C14:1->C12:1), Peroxisomal
   CoA + H2O + NAD+ + O2 + 5-Tetradecenoyl Coenzyme A => (3Z)-dodecenoyl-CoA + acetyl-CoA + H+ + H2O2 + NADH  (peroxisome)
   Genes: (MGP_PahariEiJ_G0015660 or MGP_PahariEiJ_G0015666) and Ehhadh [MGP_PahariEiJ_G0016300] and Acox1 [MGP_PahariEiJ_G0018563] and Hsd17b4 [MGP_PahariEiJ_G0018999]
   Evidence: PMID 10709653, 11296696, 11330072, 16766224

486. Fatty Acid Beta Oxidation (C5->C5Oh), Mitochondrial
   3-methylcrotonyl-CoA + H2O => 3-Hydroxyisovaleryl Coenzyme A  (mitochondria)

487. Transport of 3-Hydroxyisovalerylcoa from Mitochondria into the Cytosol
   3-Hydroxyisovaleryl Coenzyme A [mitochondria] <=> 3-Hydroxyisovaleryl Coenzyme A [cytosol]
   Genes: Dbi [MGP_PahariEiJ_G0027756]
   Evidence: PMID 20511713, 11859412, 16908521, 8001684

488. Fatty Acid Beta Oxidation (C9Br->C7Br), Mitochondrial
   CoA + FAD + H2O + NAD+ + 4,8-Dimethylnonanoyl Coenzyme A => acetyl-CoA + FADH2 + H+ + NADH + 2,6-Dimethyl Heptanoyl Coenzyme A  (mitochondria)
   Evidence: PMID 9469587, 9714723, 11591435

489. Fatty Acid Beta Oxidation Trans (C18:2->C16:2), Mitochondrial
   (6Z,9Z)-octadecadienoyl-CoA + CoA + FAD + H2O + NAD+ => acetyl-CoA + FADH2 + H+ + NADH + Trans7,10-Hexadecadienoyl Coenzyme A  (mitochondria)
   Genes: Acadvl [MGP_PahariEiJ_G0017745] and Hadhb [MGP_PahariEiJ_G0029328] and Hadha [MGP_PahariEiJ_G0029329]
   Evidence: PMID 20195903, 20490924

490. Fatty Acid Beta Oxidation (C16:2->C16:2Oh), Mitochondrial
   FAD + H2O + Trans7,10-Hexadecadienoyl Coenzyme A => FADH2 + 3-Hydroxy Trans7,10-Hexadecadienoyl Coenzyme A  (mitochondria)
   Genes: Acadvl [MGP_PahariEiJ_G0017745] and Hadha [MGP_PahariEiJ_G0029329]
   Evidence: PMID 21281499

491. Transport of 3-Hydroxy Trans7, 10-Hexadecadienoylcoa from Mitochondria into Cytosol
   3-Hydroxy Trans7,10-Hexadecadienoyl Coenzyme A [mitochondria] <=> 3-Hydroxy Trans7,10-Hexadecadienoyl Coenzyme A [cytosol]
   Genes: Dbi [MGP_PahariEiJ_G0027756]
   Evidence: PMID 20511713, 11859412, 16908521, 8001684

492. Fatty Acid Beta Oxidation Trans (C16:2->C14:2), Mitochondrial
   CoA + FAD + H2O + NAD+ + Trans7,10-Hexadecadienoyl Coenzyme A => acetyl-CoA + FADH2 + H+ + NADH + Trans5,8Tetradecadienoyl Coenzyme A  (mitochondria)
   Genes: Acadvl [MGP_PahariEiJ_G0017745] and Hadhb [MGP_PahariEiJ_G0029328] and Hadha [MGP_PahariEiJ_G0029329]
   Evidence: PMID 20195903, 20490924

493. Fatty Acid Beta Oxidation (C14:2->C14:2Oh), Mitochondrial
   FAD + H2O + Trans5,8Tetradecadienoyl Coenzyme A => FADH2 + 3-Hydroxy Trans5,8Tetradecadienoyl Coenzyme A  (mitochondria)
   Genes: Acadvl [MGP_PahariEiJ_G0017745] and Hadha [MGP_PahariEiJ_G0029329]
   Evidence: PMID 21281499

494. Transport of 3-Hydroxytetradeca Dienoyl Coenzyme A from Mitochondria into Cytosol
   3-Hydroxy Trans5,8Tetradecadienoyl Coenzyme A [mitochondria] <=> 3-Hydroxy Trans5,8Tetradecadienoyl Coenzyme A [cytosol]
   Genes: Dbi [MGP_PahariEiJ_G0027756]
   Evidence: PMID 20511713, 11859412, 16908521, 8001684

495. Fatty Acid Beta Oxidation Trans (C14:2->C12:2), Mitochondrial
   CoA + FAD + H2O + NAD+ + Trans5,8Tetradecadienoyl Coenzyme A => acetyl-CoA + FADH2 + H+ + NADH + Trans3,6Dodecadienoyl Coenzyme A  (mitochondria)
   Genes: Acadvl [MGP_PahariEiJ_G0017745] and Hadhb [MGP_PahariEiJ_G0029328] and Hadha [MGP_PahariEiJ_G0029329]
   Evidence: PMID 20195903, 20490924

496. Isomerization Trans (C12:2), Mitochondrial
   Trans3,6Dodecadienoyl Coenzyme A => Trans2,6Dodecadienoyl Coenzyme A  (mitochondria)
   Genes: Eci1 [MGP_PahariEiJ_G0023499]

497. Fatty Acid Beta Oxidation Trans (C12:2->C10:1), Mitochondrial
   CoA + H2O + NAD+ + Trans2,6Dodecadienoyl Coenzyme A => acetyl-CoA + H+ + NADH + Trans4Decenoyl Coenzyme A  (mitochondria)
   Genes: Echs1 [MGP_PahariEiJ_G0013836] and Acaa2 [MGP_PahariEiJ_G0019131] and Hadh [MGP_PahariEiJ_G0027087]
   Evidence: PMID 20195903, 20490924

498. Fatty Acid Beta Oxidation Trans (C10:1->C10:2), Mitochondrial
   FAD + Trans4Decenoyl Coenzyme A => FADH2 + Cis2Trans4Decadienoyl Coenzyme A  (mitochondria)
   Genes: Acadm [MGP_PahariEiJ_G0027203]
   Evidence: PMID 15337167

499. Fatty Acid Beta Oxidation Trans (C10:2->C10:1), Mitochondrial
   H+ + NADPH + Cis2Trans4Decadienoyl Coenzyme A => NADP+ + trans-3-decenoyl-CoA  (mitochondria)
   Genes: Decr1 [MGP_PahariEiJ_G0023950]
   Evidence: PMID 7818482

500. Hydrolysis of Trans7, 10-Hexadecadienoylcoa to 7Z, 10Z-Hexadecadienoic Acid, EC 3.1.2.2
   H2O + Trans7,10-Hexadecadienoyl Coenzyme A => CoA + H+ + 7Z,10Z-Hexadecadienoic Acid  (mitochondria)
   Genes: Acot13 [MGP_PahariEiJ_G0019416] or Acot8 [MGP_PahariEiJ_G0026110] or Acot7 [MGP_PahariEiJ_G0029199] or MGP_PahariEiJ_G0029687 or LOC110324525 [MGP_PahariEiJ_G0029688] or LOC110324711 [MGP_PahariEiJ_G0029691]
   Evidence: PMID 11755680

501. Transport of Glutaryl Coenzyme A from Mitochondria into Cytosol
   glutaryl-CoA [mitochondria] <=> glutaryl-CoA [cytosol]
   Genes: Dbi [MGP_PahariEiJ_G0027756]
   Evidence: PMID 20511713, 11859412, 16908521, 8001684

502. Transport of Isovaleryl Coenzyme A from Mitochondria into Cytosol
   isovaleryl-CoA [mitochondria] => isovaleryl-CoA [cytosol]
   Genes: Dbi [MGP_PahariEiJ_G0027756]
   Evidence: PMID 20511713, 11859412, 16908521, 8001684

503. Uptake of Vaccenic Acid
   ATP [cytosol] + cis-vaccenic acid [extracellular] + CoA [cytosol] => AMP [cytosol] + PPi [cytosol] + 11-Octadecenoyl Coenzyme A [cytosol]
   Genes: Slc27a6 [MGP_PahariEiJ_G0019030] or Slc27a5 [MGP_PahariEiJ_G0021058] or Slc27a1 [MGP_PahariEiJ_G0021659] or Slc27a4 [MGP_PahariEiJ_G0024828] or Slc27a2 [MGP_PahariEiJ_G0025684] or Slc27a3 [MGP_PahariEiJ_G0026678]
   Evidence: PMID 16868315, 17901542, 17495600

504. Activation of Succinate
   ATP + CoA + succinate => AMP + PPi + succinyl-CoA  (cytosol)

505. Transport of Myristoyl Carnitine into Extra Cellular Space
   tetradecenoylcarnitine(5) [cytosol] => tetradecenoylcarnitine(5) [extracellular]

506. Acylcoa Hydrolase, Cis, Cis-11, 14-Eicosadienoyl Coenzyme A, EC 3.1.2.2
   (11Z,14Z)-eicosadienoyl-CoA + H2O => CoA + H+ + Cis,Cis-11,14-Eicosadienoic Acid  (cytosol)

507. Acylcoa Hydrolase, Cytosolic, EC 3.1.2.2
   H2O + hexanoyl-CoA <=> CoA + H+ + Hexanoate (N-C6:0)  (cytosol)

508. Hydrolysis of Tetradecadienoyl Coenzyme A to Cis-5, 8-Tetradecadienoic Acid, EC 3.1.2.2
   H2O + Tetradecadienoyl Coenzyme A => CoA + H+ + Cia-5,8, Tetradecadienoic Acid  (cytosol)

509. Hydrolysis of Fatty Acyl Coenzyme A (14:1)
   H2O + Tetradecenoyl Coenzyme A (N-C14:1) => (9E)-tetradecenoic acid + CoA + H+  (cytosol)
   Genes: MGP_PahariEiJ_G0029687 or LOC110324525 [MGP_PahariEiJ_G0029688] or LOC110324711 [MGP_PahariEiJ_G0029691]

510. Formation of Hexanoic Acid
   H2O + hexanoyl-CoA => CoA + H+ + hexanoic acid  (cytosol)
   Evidence: PMID 8371066

511. Formation of 5-Hydroxy-Hexanoate
   H+ + hexanoic acid + NADPH + O2 => H2O + NADP+ + 5-Hydroxyhexanoic Acid  (cytosol)
   Evidence: PMID 8371066

512. Formation of 7-Hydroxy-Octanoate
   H+ + NADPH + O2 + octanoic acid => H2O + NADP+ + 7-Hydroxy-Octanoate  (cytosol)
   Evidence: PMID 8799296, 2094705

513. Formation of Ethylmalonyl Coa
   butyryl-CoA + CO2 => H+ + Ethylmalonyl Coenzyme A  (cytosol)
   Evidence: PMID 500826, 8283379, 22133302, 8725270

514. Formation of Ethylmalonic Acid
   H2O + Ethylmalonyl Coenzyme A => CoA + H+ + Ethylmalonic Acid  (cytosol)
   Evidence: PMID 500826, 8283379, 22133302, 8725270

515. Formation of Methyl-Succinyl Coa, EC 1.1.1.27
   Ethylmalonyl Coenzyme A => Methyl-Succinyl Coenzyme A  (cytosol)
   Evidence: PMID 8799296, 2094705

516. Formation of Methyl-Succinate
   H2O + Methyl-Succinyl Coenzyme A => CoA + H+ + Methyl-Succinate  (cytosol)
   Evidence: PMID 8799296, 2094705

517. Dehydrogenation of Heptadecanoyl Coa, EC 1.3.8.8
   FAD + heptadecanoyl-CoA => FADH2 + Trans-Delta-2-Heptadecanoyl Coenzyme A  (mitochondria)
   Genes: Acadl [MGP_PahariEiJ_G0027466]

518. Hydrolysis of Heptadecenoyl Coa, EC 3.1.2.2
   H2O + Trans-Delta-2-Heptadecanoyl Coenzyme A => CoA + H+ + Trans-Delta-2-Heptadecanoic Acid  (mitochondria)
   Genes: Acot13 [MGP_PahariEiJ_G0019416] or Acot8 [MGP_PahariEiJ_G0026110] or Acot7 [MGP_PahariEiJ_G0029199] or MGP_PahariEiJ_G0029687 or LOC110324525 [MGP_PahariEiJ_G0029688] or LOC110324711 [MGP_PahariEiJ_G0029691]
   Evidence: PMID 11755680

519. Hydrolysis of Trans, Cis, Cis-2, 11, 14-Eicosatrienoyl Coenzyme A to Trans, Cis, Cis-2, 11, 14-Eicosatrienoic Acid, EC 3.1.2.2
   H2O + trans,cis,cis-2,11,14-eicosatrienoyl-CoA => CoA + H+ + Trans,Cis,Cis-2,11,14-Eicosatrienoic Acid  (cytosol)
   Genes: Acot13 [MGP_PahariEiJ_G0019416] or Acot11 [MGP_PahariEiJ_G0028574] or Acot7 [MGP_PahariEiJ_G0029199] or MGP_PahariEiJ_G0029687 or LOC110324525 [MGP_PahariEiJ_G0029688] or LOC110324711 [MGP_PahariEiJ_G0029691]
   Evidence: PMID 11755680

520. Electron Transfer Flavoprotein
   FADH2 + Electron Transfer Flavoprotein Oxidized => FAD + Electron Transfer Flavoprotein Reduced  (mitochondria)
   Genes: (Etfb [MGP_PahariEiJ_G0012850] or MGP_PahariEiJ_G0012851) and Etfa [MGP_PahariEiJ_G0015113]
   Evidence: PMID 3170610, 7601336

521. Electron Transfer Flavoprotein-Ubiquinone Oxidoreductase, EC 1.5.5.1
   ubiquinone + Electron Transfer Flavoprotein Reduced => ubiquinol + Electron Transfer Flavoprotein Oxidized  (mitochondria)
   Genes: Etfdh [MGP_PahariEiJ_G0026529]
   Evidence: PMID 10444348, 12049629

522. Peroxisomal Acyl Coenzyme A Thioesterase
   H2O + phytanoyl-CoA => CoA + H+ + Phytanate  (peroxisome)
   Genes: MGP_PahariEiJ_G0029687 or LOC110324525 [MGP_PahariEiJ_G0029688] or LOC110324711 [MGP_PahariEiJ_G0029691]
   Evidence: PMID 10944470

523. Fatty Acid Activation (C16Br), Peroxisomal
   ATP + CoA + Phytanate => AMP + phytanoyl-CoA + PPi  (peroxisome)
   Genes: Slc27a2 [MGP_PahariEiJ_G0025684]
   Evidence: PMID 11591435

Boundary reactions, extracellular, both ways: Cis,Cis-11,14-Eicosadienoic Acid.

Subsystem: Fatty acid oxidation